Biosynthesis of unsaturated fatty acids - Bidens hawaiensis
KEGG pathway bhw01040
Organism: Bidens hawaiensis (Eukaryotes > Plants > Eudicots > Daisy family)
Derived from the reference map by orthology, which does not show that the pathway is active here.
Only part of this genome's gene assignments is listed here.
Class: Metabolism > Lipid metabolism

beta-Oxidation, peroxisome, VLCFA (module M00861, partly present)
1. (6Z,9Z,12Z,15Z,18Z,21Z)-Tetracosahexaenoyl-CoA => (2E,6Z,9Z,12Z,15Z,18Z,21Z)-Tetracosaheptaenoyl-CoA. (6Z,9Z,12Z,15Z,18Z,21Z)-Tetracosahexaenoyl-CoA + Oxygen <=> (2E,6Z,9Z,12Z,15Z,18Z,21Z)-Tetracosaheptaenoyl-CoA + Hydrogen peroxide (R07934, EC 1.3.3.6). Catalysed by acyl-CoA oxidase: 143596285, 143617073, 143620552.
2. (2E,6Z,9Z,12Z,15Z,18Z,21Z)-Tetracosaheptaenoyl-CoA => (3R,6Z,9Z,12Z,15Z,18Z,21Z)-3-Hydroxytetracosahexaenoyl-CoA. Reaction R07935.
3. (3R,6Z,9Z,12Z,15Z,18Z,21Z)-3-Hydroxytetracosahexaenoyl-CoA => (6Z,9Z,12Z,15Z,18Z,21Z)-3-Oxotetracosahexaenoyl-CoA. Reaction R07936.
4. (6Z,9Z,12Z,15Z,18Z,21Z)-3-Oxotetracosahexaenoyl-CoA => (4Z,7Z,10Z,13Z,16Z,19Z)-Docosahexaenoyl-CoA. (4Z,7Z,10Z,13Z,16Z,19Z)-Docosahexaenoyl-CoA + Acetyl-CoA <=> CoA + (6Z,9Z,12Z,15Z,18Z,21Z)-3-Oxotetracosahexaenoyl-CoA (R07937, EC 2.3.1.16). Catalysed by acetyl-CoA acyltransferase 1: 143543403.
5. New starting compound: (6Z,9Z,12Z,15Z,18Z)-Tetracosapentaenoyl-CoA => (2E,6Z,9Z,12Z,15Z,18Z)-Tetracosahexaenoyl-CoA. (6Z,9Z,12Z,15Z,18Z)-Tetracosapentaenoyl-CoA + Oxygen <=> (2E,6Z,9Z,12Z,15Z,18Z)-Tetracosahexaenoyl-CoA + Hydrogen peroxide (R07950, EC 1.3.3.6). Catalysed by acyl-CoA oxidase: 143596285, 143617073, 143620552.
6. (2E,6Z,9Z,12Z,15Z,18Z)-Tetracosahexaenoyl-CoA => (3R,6Z,9Z,12Z,15Z,18Z)-3-Hydroxytetracosapentaenoyl-CoA. Reaction R07951.
7. (3R,6Z,9Z,12Z,15Z,18Z)-3-Hydroxytetracosapentaenoyl-CoA => (6Z,9Z,12Z,15Z,18Z)-3-Oxotetracosapentaenoyl-CoA. Reaction R07952.
8. (6Z,9Z,12Z,15Z,18Z)-3-Oxotetracosapentaenoyl-CoA => (4Z,7Z,10Z,13Z,16Z)-Docosapentaenoyl-CoA. (4Z,7Z,10Z,13Z,16Z)-Docosapentaenoyl-CoA + Acetyl-CoA <=> CoA + (6Z,9Z,12Z,15Z,18Z)-3-Oxotetracosapentaenoyl-CoA (R07953, EC 2.3.1.16). Catalysed by acetyl-CoA acyltransferase 1: 143543403.

Further reactions
- 3-Oxostearoyl-CoA + NADPH + H+ => NADP+ + 3-Hydroxyoctadecanoyl-CoA. 3-Oxostearoyl-CoA + NADPH + H+ <=> 3-Hydroxyoctadecanoyl-CoA + NADP+ (R07759, EC 1.1.1.330). Catalysed by 17beta-estradiol 17-dehydrogenase / very-long-chain 3-oxoacyl-CoA reductase: 143566107.
- 3-Hydroxyoctadecanoyl-CoA => (2E)-Octadecenoyl-CoA. 3-Hydroxyoctadecanoyl-CoA <=> (2E)-Octadecenoyl-CoA + H2O (R07760, EC 4.2.1.134). Catalysed by very-long-chain (3R)-3-hydroxyacyl-CoA dehydratase: 143619756, 143634521.
